Methylglyoxal Metabolism in Azotobacter vinelandii CA
Subsystem of EMBL GEMs Azotobacter vinelandii CA, a genome-scale metabolic model of Azotobacter vinelandii CA. It holds 6 reactions and 8 genes.
The model file names no subsystems; reactions are grouped by the subsystem or pathway that their identifiers have in BiGG, VMH, KEGG or MetaCyc, so a group may be only a fragment of its pathway.

1. Methylglyoxal synthase (MGSA), EC 4.2.3.3
   Dihydroxyacetone phosphate -> Methylglyoxal + Phosphate  (cytosol)
   Genes: none (spontaneous)

2. Aldose reductase (methylglyoxal) (ALR2), EC 1.1.1.-
   H+ + Methylglyoxal + NADPH -> Acetol + NADP+  (cytosol)
   Genes: mgrA or ACZ5DL_RS05705

3. D-Lactaldehyde:NAD+ 1-oxidoreductase (LALDO2x), EC 1.1.1.79
   H+ + Methylglyoxal + NADH -> D-Lactaldehyde + NAD+  (cytosol)
   Genes: ACZ5DL_RS04840

4. Lacaldehyde reductase (R-propane-1,2-diol forming) (LCARR), EC 1.1.1.77
   H+ + D-Lactaldehyde + NADH <-> (R)-Propane-1,2-diol + NAD+  (cytosol)
   Genes: ACZ5DL_RS17190

5. Lactoylglutathione lyase (LGTHL), EC 4.4.1.5
   Reduced glutathione + Methylglyoxal -> (R)-S-Lactoylglutathione  (cytosol)
   Genes: gloA2 or gloA

6. Hydroxyacylglutathione hydrolase (GLYOX), EC 3.1.2.6
   H2O + (R)-S-Lactoylglutathione -> Reduced glutathione + H+ + D-Lactate  (cytosol)
   Genes: gloB or ACZ5DL_RS01540

Genes: mgrA, ACZ5DL_RS05705, gloB, ACZ5DL_RS01540, ACZ5DL_RS04840, ACZ5DL_RS17190, gloA2, gloA